Organism: Psittacicella hinzii. Proteins placed by automatic annotation (unreviewed entries).

Sub-pathway: protoheme from protoporphyrin-IX
Step 1 of 1: protoporphyrin ferrochelatase (EC 4.98.1.1); coproporphyrin ferrochelatase (EC 4.99.1.9). Genes: hemH (CKF54_00110, A0A3A1Y8D1), hemH (CKF58_03805, A0A3A1YK91)
  heme b + 2 H(+) = protoporphyrin IX + Fe(2+) [RHEA:22584]
  Fe-coproporphyrin III + 2 H(+) = coproporphyrin III + Fe(2+) [RHEA:49572]

Pathway: protoheme biosynthesis (porphyrin-containing compound metabolism) in Psittacicella hinzii.
